Response to Drought

Organism: Rosa chinensis
Source: Plant Reactome R-RCH-9623744

Inferred computationally, by protein orthology, from the curated rice pathway; names of forms and residue numbers follow that pathway's proteins.

Part of: Responses to stimuli: abiotic stimuli and stresses
Sub-pathways:
- HSFA7/ HSFA6B-regulatory network-induced by drought and ABA.
- Abscisic acid (ABA) mediated signaling

Participating genes (sub-pathways included) (10): LOC112164534, LOC112166829, LOC112169383, LOC112171977, LOC112174019, LOC112180864, LOC112182826, LOC112183442, LOC112185404, LOC112186932